Betaine biosynthesis via choline pathway in Aspergillus cristatus

Class: Amine and polyamine biosynthesis. Proteins placed by automatic annotation (unreviewed entries).

Sub-pathway: betaine aldehyde from choline (monooxygenase route)
Step 1 of 1: choline monooxygenase (EC 1.14.15.7). Genes: SI65_09669 (A0A1E3B1W3), SI65_05296 (A0A1E3BCL8), SI65_05923 (A0A1E3BFX7)
  choline + 2 reduced [2Fe-2S]-[ferredoxin] + O2 + 2 H(+) = betaine aldehyde hydrate + 2 oxidized [2Fe-2S]-[ferredoxin] + H2O [RHEA:17769]
